One subsystem of EMBL GEMs Pelobacter seleniigenes DSM 18267, a genome-scale metabolic model of Pelobacter seleniigenes DSM 18267: 12 reactions and 13 genes.
The model file names no subsystems; reactions are grouped by the subsystem or pathway that their identifiers have in BiGG, VMH, KEGG or MetaCyc, so a group may be only a fragment of its pathway.

1. Phosphoribosylpyrophosphate synthetase, EC 2.7.6.1
   ATP + Alpha-D-Ribose 5-phosphate <-> AMP + H+ + 5-Phospho-alpha-D-ribose 1-diphosphate  (cytosol)
   Genes: WP_029910131.1

2. ATP phosphoribosyltransferase, EC 2.4.2.17
   ATP + 5-Phospho-alpha-D-ribose 1-diphosphate -> Diphosphate + 1-(5-Phosphoribosyl)-ATP  (cytosol)
   Genes: WP_029916423.1 or WP_084167321.1

3. Phosphoribosyl-ATP pyrophosphatase, EC 3.6.1.31
   H2O + 1-(5-Phosphoribosyl)-ATP -> H+ + Diphosphate + 1-(5-Phosphoribosyl)-AMP  (cytosol)
   Genes: WP_036682712.1 or WP_051689786.1

4. Phosphoribosyl-AMP cyclohydrolase, EC 3.5.4.19
   H2O + 1-(5-Phosphoribosyl)-AMP -> 1-(5-Phosphoribosyl)-5-[(5-phosphoribosylamino)methylideneamino]imidazole-4-carboxamide  (cytosol)
   Genes: WP_036682712.1

5. 1-(5-phosphoribosyl)-5-[(5-phosphoribosylamino)methylideneamino)imidazole-4-carboxamide isomerase, EC 5.3.1.16
   1-(5-Phosphoribosyl)-5-[(5-phosphoribosylamino)methylideneamino]imidazole-4-carboxamide <-> 5-[(5-phospho-1-deoxyribulos-1-ylamino)methylideneamino]-1-(5-phosphoribosyl)imidazole-4-carboxamide  (cytosol)
   Genes: WP_029916427.1

6. Imidazole-glycerol-3-phosphate synthase, EC 4.1.3.-
   L-Glutamine + 5-[(5-phospho-1-deoxyribulos-1-ylamino)methylideneamino]-1-(5-phosphoribosyl)imidazole-4-carboxamide -> 5-Amino-1-(5-Phospho-D-ribosyl)imidazole-4-carboxamide + D-erythro-1-(Imidazol-4-yl)glycerol 3-phosphate + L-Glutamate + H+  (cytosol)
   Genes: WP_029916426.1 and WP_029916428.1

7. Imidazoleglycerol-phosphate dehydratase, EC 4.2.1.19
   D-erythro-1-(Imidazol-4-yl)glycerol 3-phosphate -> H2O + 3-(Imidazol-4-yl)-2-oxopropyl phosphate  (cytosol)
   Genes: WP_029916425.1

8. Histidinol-phosphate transaminase, EC 2.6.1.9
   L-Glutamate + 3-(Imidazol-4-yl)-2-oxopropyl phosphate -> 2-Oxoglutarate + L-Histidinol phosphate  (cytosol)
   Genes: WP_029915260.1

9. Histidinol-phosphatase, EC 3.1.3.15
   H2O + L-Histidinol phosphate -> L-Histidinol + Phosphate  (cytosol)
   Genes: WP_036682828.1

10. Histidinol dehydrogenase, EC 1.1.1.23
   H2O + L-Histidinol + 2 Nicotinamide adenine dinucleotide -> 3 H+ + L-Histidine + 2 Nicotinamide adenine dinucleotide - reduced  (cytosol)
   Genes: WP_029916424.1

11. Histidase r, EC 4.3.1.3
   L-Histidine -> Ammonium + Urocanate  (cytosol)
   Genes: WP_029915075.1

12. Urocanase, EC 4.2.1.49
   H2O + Urocanate -> 4-Imidazolone-5-propanoate  (cytosol)

Genes: WP_029916423.1, WP_084167321.1, WP_029915075.1, WP_029916424.1, WP_036682828.1, WP_029915260.1, WP_029916426.1, WP_029916428.1, WP_029916425.1, WP_036682712.1, WP_051689786.1, WP_029916427.1, WP_029910131.1

Subsystem: Histidine metabolism